Organism: Solanum lycopersicum

Receptors in cell-cell communication lists:
- K4D6P9: listed by PlantPhoneDB; from orthologs

Ligand: K4BUK0